Organism: Lotus japonicus
Source: MapMan bin assignment (MapMan store resource 543)

Genes assigned to this bin (2):
- lotjagi2g1v0087700
- lotjagi1g1v0623600_lc

MapMan bin: Protein biosynthesis > organelle machinery > plastidial ribosome biogenesis > small ribosomal subunit proteome > component bS21c or bS21m
Identifier: 17.6.2.3.21
Parent bin: Protein biosynthesis > organelle machinery > plastidial ribosome biogenesis > small ribosomal subunit proteome
